Organism: Nesterenkonia alkaliphila. Proteins placed by automatic annotation (unreviewed entries).

Sub-pathway: IMP from 5-formamido-1-(5-phospho-D-ribosyl)imidazole-4-carboxamide
Step 1 of 1: IMP cyclohydrolase (EC 3.5.4.10); phosphoribosylaminoimidazolecarboxamide formyltransferase (EC 2.1.2.3). Genes: purH (GNZ21_05915, A0A7K1UHF7)
  IMP + H2O = 5-formamido-1-(5-phospho-D-ribosyl)imidazole-4-carboxamide [RHEA:18445]
  (6R)-10-formyltetrahydrofolate + 5-amino-1-(5-phospho-beta-D-ribosyl)imidazole-4-carboxamide = 5-formamido-1-(5-phospho-D-ribosyl)imidazole-4-carboxamide + (6S)-5,6,7,8-tetrahydrofolate [RHEA:22192]

Sub-pathway: N(1)-(5-phospho-D-ribosyl)glycinamide from 5-phospho-alpha-D-ribose 1-diphosphate
Step 1 of 2: amidophosphoribosyltransferase (EC 2.4.2.14). Genes: purF (GNZ21_06725, A0A7K1UJ18)
  5-phospho-beta-D-ribosylamine + L-glutamate + diphosphate = 5-phospho-alpha-D-ribose 1-diphosphate + L-glutamine + H2O [RHEA:14905]
Step 2 of 2: phosphoribosylamine--glycine ligase (EC 6.3.4.13). Genes: purD (GNZ21_06680, A0A7K1UI25)
  5-phospho-beta-D-ribosylamine + glycine + ATP = N(1)-(5-phospho-beta-D-ribosyl)glycinamide + ADP + phosphate + H(+) [RHEA:17453]

Sub-pathway: N(2)-formyl-N(1)-(5-phospho-D-ribosyl)glycinamide from N(1)-(5-phospho-D-ribosyl)glycinamide (10-formyl THF route)
Step 1 of 1: phosphoribosylglycinamide formyltransferase 1 (EC 2.1.2.2). Genes: purN (GNZ21_02135, A0A7K1UFG7)
  N(1)-(5-phospho-beta-D-ribosyl)glycinamide + (6R)-10-formyltetrahydrofolate = N(2)-formyl-N(1)-(5-phospho-beta-D-ribosyl)glycinamide + (6S)-5,6,7,8-tetrahydrofolate + H(+) [RHEA:15053]

Sub-pathway: 5-amino-1-(5-phospho-D-ribosyl)imidazole from N(2)-formyl-N(1)-(5-phospho-D-ribosyl)glycinamide
Step 1 of 2: phosphoribosylformylglycinamidine synthase (EC 6.3.5.3). Genes: purL (GNZ21_04650, A0A7K1UGQ3), purS (GNZ21_04660, A0A7K1UGT7)
  N(2)-formyl-N(1)-(5-phospho-beta-D-ribosyl)glycinamide + L-glutamine + ATP + H2O = 2-formamido-N(1)-(5-O-phospho-beta-D-ribosyl)acetamidine + L-glutamate + ADP + phosphate + H(+) [RHEA:17129]
Step 1 of 2: phosphoribosylformylglycinamidine synthase (EC 6.3.5.3); glutaminase (EC 3.5.1.2). Genes: purQ (GNZ21_04655, A0A7K1UGR7)
  N(2)-formyl-N(1)-(5-phospho-beta-D-ribosyl)glycinamide + L-glutamine + ATP + H2O = 2-formamido-N(1)-(5-O-phospho-beta-D-ribosyl)acetamidine + L-glutamate + ADP + phosphate + H(+) [RHEA:17129]
  L-glutamine + H2O = L-glutamate + NH4(+) [RHEA:15889]
Step 2 of 2: phosphoribosylformylglycinamidine cyclo-ligase (EC 6.3.3.1). Genes: purM (GNZ21_06730, A0A7K1UI41)
  2-formamido-N(1)-(5-O-phospho-beta-D-ribosyl)acetamidine + ATP = 5-amino-1-(5-phospho-beta-D-ribosyl)imidazole + ADP + phosphate + H(+) [RHEA:23032]

Sub-pathway: 5-amino-1-(5-phospho-D-ribosyl)imidazole-4-carboxylate from 5-amino-1-(5-phospho-D-ribosyl)imidazole (N5-CAIR route)
Step 1 of 2: 5-(carboxyamino)imidazole ribonucleotide synthase (EC 6.3.4.18). Genes: purK (GNZ21_00325, A0A7K1UEF4)
  5-amino-1-(5-phospho-beta-D-ribosyl)imidazole + hydrogencarbonate + ATP = 5-carboxyamino-1-(5-phospho-D-ribosyl)imidazole + ADP + phosphate + 2 H(+) [RHEA:19317]
Step 2 of 2: 5-(carboxyamino)imidazole ribonucleotide mutase (EC 5.4.99.18). Genes: purE (GNZ21_00320, A0A7K1UEC9)
  5-carboxyamino-1-(5-phospho-D-ribosyl)imidazole + H(+) = 5-amino-1-(5-phospho-D-ribosyl)imidazole-4-carboxylate [RHEA:13193]

Sub-pathway: 5-amino-1-(5-phospho-D-ribosyl)imidazole-4-carboxamide from 5-amino-1-(5-phospho-D-ribosyl)imidazole-4-carboxylate
Step 1 of 2: phosphoribosylaminoimidazolesuccinocarboxamide synthase (EC 6.3.2.6). Genes: purC (GNZ21_06675, A0A7K1UJ06)
  5-amino-1-(5-phospho-D-ribosyl)imidazole-4-carboxylate + L-aspartate + ATP = (2S)-2-[5-amino-1-(5-phospho-beta-D-ribosyl)imidazole-4-carboxamido]succinate + ADP + phosphate + 2 H(+) [RHEA:22628]

Sub-pathway: formate from 10-formyl-5,6,7,8-tetrahydrofolate
Step 1 of 1: formyltetrahydrofolate deformylase (EC 3.5.1.10). Genes: purU (GNZ21_10720, A0A7K1UK11)
  (6R)-10-formyltetrahydrofolate + H2O = (6S)-5,6,7,8-tetrahydrofolate + formate + H(+) [RHEA:19833]

Pathway: IMP biosynthesis via de novo pathway (purine metabolism) in Nesterenkonia alkaliphila.
